MapMan bin: External stimuli response > temperature > cold response
Species: Ceratophyllum demersum
Database: MapMan bin assignment (PLAZA 5.0)
Identifier: 26.4.3
Parent bin: External stimuli response > temperature
Child terms with annotated genes: External stimuli response > temperature > cold response > cold sensor (COLD1) (2); External stimuli response > temperature > cold response > cold-responsive mRNA chaperone (CSD) (3); External stimuli response > temperature > cold response > ICE-CBF cold acclimation transcriptional cascade (5)

External stimuli response > temperature > cold response > cold sensor (COLD1) (2):
- CDE11G0023
- CDE11G0732

External stimuli response > temperature > cold response > cold-responsive mRNA chaperone (CSD) (3):
CDE08G1448 CDE04G0551 CDE08G0678

External stimuli response > temperature > cold response > ICE-CBF cold acclimation transcriptional cascade (5):
CDE02G3509 CDE04G1825 CDE05G0261 CDE05G3207 CDE12G0645
